LPS lipid A biosynthesis in Candidatus Liberibacter americanus str. Sao Paulo

Class: Bacterial outer membrane biogenesis. Proteins placed by automatic annotation (unreviewed entries).

Member: UDP-N-acetylglucosamine diphosphorylase (EC 2.7.7.23); glucosamine-1-phosphate N-acetyltransferase (EC 2.3.1.157). Genes: glmU (lam_732, U6B5L0)
  N-acetyl-alpha-D-glucosamine 1-phosphate + UTP + H(+) = UDP-N-acetyl-alpha-D-glucosamine + diphosphate [RHEA:13509]
  alpha-D-glucosamine 1-phosphate + acetyl-CoA = N-acetyl-alpha-D-glucosamine 1-phosphate + CoA + H(+) [RHEA:13725]
